Penicillium chrysogenum genome-scale model (ModelSEED/ModelSEEDDatabase): Alanine, aspartate and glutamate metabolism
Organism: Penicillium chrysogenum
20 reactions.

- glyoxylate + L-alanine ⇌ glycine + pyruvate in the peroxisome. L-alanine:glyoxylate aminotransferase (EC 2.6.1.44), no gene assigned.
- 2-oxoglutarate + L-aspartate ⇌ L-glutamate + oxaloacetate in the mitochondria. L-aspartate:2-oxoglutarate aminotransferase (EC 2.6.1.1), no gene assigned.
- H2O + L-glutamate + NAD(+) → 2-oxoglutarate + NADH + NH3 in the mitochondria. L-glutamate:NAD+ oxidoreductase (deaminating) (EC 1.4.1.2), no gene assigned.
- 2-oxoglutarate + gamma-aminobutyrate → L-glutamate + succinate semialdehyde in the mitochondria. 4-aminobutanoate:2-oxoglutarate aminotransferase (EC 2.6.1.19), no gene assigned.
- 2-oxoglutarate + L-aspartate ⇌ L-glutamate + oxaloacetate in the cytosol. L-aspartate:2-oxoglutarate aminotransferase (EC 2.6.1.1), no gene assigned.
- 2-oxoglutarate + L-alanine ⇌ L-glutamate + pyruvate in the cytosol. L-alanine:2-oxoglutarate aminotransferase (EC 2.6.1.2), no gene assigned.
- L-glutamate → CO2 + gamma-aminobutyrate in the cytosol. L-glutamate 1-carboxy-lyase (4-aminobutanoate-forming) (EC 4.1.1.15), no gene assigned.
- H2O + L-glutamate + NAD(+) → 2-oxoglutarate + NADH + NH3 in the cytosol. L-glutamate:NAD+ oxidoreductase (deaminating) (EC 1.4.1.2), no gene assigned.
- 2-oxoglutarate + L-glutamine + NADPH → 2 L-glutamate + NADP(+) in the cytosol. L-glutamate:NADP+ oxidoreductase (transaminating) (EC 1.4.1.13), no gene assigned.
- ATP + L-glutamate + NH3 → ADP + L-glutamine + phosphate in the cytosol. L-glutamate:ammonia ligase (ADP-forming) (EC 6.3.1.2), no gene assigned.
- ATP + H2O + L-aspartate + L-glutamine → AMP + diphosphate + L-asparagine + L-glutamate in the cytosol. L-aspartate:L-glutamine amido-ligase (AMP-forming) (EC 6.3.5.4), no gene assigned.
- H2O + L-asparagine → L-aspartate + NH3 in the cytosol. L-asparagine amidohydrolase (EC 3.5.1.1), no gene assigned.
- ATP + L-aspartate + NH3 → AMP + diphosphate + L-asparagine in the cytosol. L-aspartate:ammonia ligase (AMP-forming) (EC 6.3.1.1), no gene assigned.
- ATP + L-aspartate → 4-phospho-L-aspartate + ADP in the cytosol. ATP:L-aspartate 4-phosphotransferase (EC 2.7.2.4), no gene assigned.
- 4-phospho-L-aspartate + NADPH → L-aspartate 4-semialdehyde + NADP(+) + phosphate in the cytosol. L-aspartate-4-semialdehyde:NADP+ oxidoreductase (phosphorylating) (EC 1.2.1.11), no gene assigned.
- H2O + L-aspartate + O2 → H2O2 + NH3 + oxaloacetate in the cytosol. L-aspartic acid:oxygen oxidoreductase (deaminating) (EC 1.4.3.2), no gene assigned.
- H2O + L-glutamine → L-glutamate + NH3 in the cytosol. L-glutamine amidohydrolase (EC 3.5.1.2), no gene assigned.
- beta-D-fructofuranose 6-phosphate + L-glutamine → D-glucosamine 6-phosphate + L-glutamate in the cytosol. glucosamine-fructose-6-phosphate aminotransferase (EC 2.6.1.16), no gene assigned.
- 2-oxoglutarate + NADPH + NH3 → H2O + L-glutamate + NADP(+) in the cytosol. L-glutamate:NADP+ oxidoreductase (deaminating) (EC 1.4.1.4), no gene assigned.
- L-serine + pyruvate → 3-hydroxypyruvate + L-alanine in the cytosol. L-serine:pyruvate aminotransferase (EC 2.6.1.44), no gene assigned.